# Histidine metabolism - Bipolaris oryzae
KEGG pathway bor00340
Organism: Bipolaris oryzae (Eukaryotes > Fungi > Ascomycetes > Dothideomycetes)
The steps and any description are KEGG's general ones. This genome's genes are matched to them by orthology.
Class: Metabolism > Amino acid metabolism

Histidine biosynthesis, PRPP => histidine (module M00026, complete in this genome):
1. 5-Phospho-alpha-D-ribose 1-diphosphate <=> 1-(5-Phospho-D-ribosyl)-ATP. 1-(5-Phospho-D-ribosyl)-ATP + Diphosphate <=> ATP + 5-Phospho-alpha-D-ribose 1-diphosphate (R01071, EC 2.4.2.17). Catalysed by ATP phosphoribosyltransferase: COCMIDRAFT_29710.
2. 1-(5-Phospho-D-ribosyl)-ATP => Phosphoribosyl-AMP. 1-(5-Phospho-D-ribosyl)-ATP + H2O <=> Phosphoribosyl-AMP + Diphosphate (R04035, EC 3.6.1.31). Catalysed by phosphoribosyl-ATP pyrophosphohydrolase / phosphoribosyl-AMP cyclohydrolase / histidinol dehydrogenase: COCMIDRAFT_24317.
3. Phosphoribosyl-AMP => 5-(5-Phospho-D-ribosylaminoformimino)-1-(5-phosphoribosyl)-imidazole-4-carboxamide. Phosphoribosyl-AMP + H2O <=> 5-(5-Phospho-D-ribosylaminoformimino)-1-(5-phosphoribosyl)-imidazole-4-carboxamide (R04037, EC 3.5.4.19). Catalysed by phosphoribosyl-ATP pyrophosphohydrolase / phosphoribosyl-AMP cyclohydrolase / histidinol dehydrogenase: COCMIDRAFT_24317.
4. 5-(5-Phospho-D-ribosylaminoformimino)-1-(5-phosphoribosyl)-imidazole-4-carboxamide <=> N-(5'-Phospho-D-1'-ribulosylformimino)-5-amino-1-(5''-phospho-D-ribosyl)-4-imidazolecarboxamide (R04640, EC 5.3.1.16). Catalysed by phosphoribosylformimino-5-aminoimidazole carboxamide ribotide isomerase: COCMIDRAFT_23222.
5. N-(5'-Phospho-D-1'-ribulosylformimino)-5-amino-1-(5''-phospho-D-ribosyl)-4-imidazolecarboxamide => D-erythro-1-(Imidazol-4-yl)glycerol 3-phosphate. N-(5'-Phospho-D-1'-ribulosylformimino)-5-amino-1-(5''-phospho-D-ribosyl)-4-imidazolecarboxamide + L-Glutamine <=> D-erythro-1-(Imidazol-4-yl)glycerol 3-phosphate + 1-(5'-Phosphoribosyl)-5-amino-4-imidazolecarboxamide + L-Glutamate (R04558, EC 4.3.2.10). Catalysed by imidazole glycerol-phosphate synthase: COCMIDRAFT_83723.
6. D-erythro-1-(Imidazol-4-yl)glycerol 3-phosphate => 3-(Imidazol-4-yl)-2-oxopropyl phosphate. D-erythro-1-(Imidazol-4-yl)glycerol 3-phosphate <=> 3-(Imidazol-4-yl)-2-oxopropyl phosphate + H2O (R03457, EC 4.2.1.19). Catalysed by imidazoleglycerol-phosphate dehydratase: COCMIDRAFT_23242.
7. 3-(Imidazol-4-yl)-2-oxopropyl phosphate <=> L-Histidinol phosphate. L-Histidinol phosphate + 2-Oxoglutarate <=> 3-(Imidazol-4-yl)-2-oxopropyl phosphate + L-Glutamate (R03243, EC 2.6.1.9). Catalysed by histidinol-phosphate aminotransferase: COCMIDRAFT_4972.
8. L-Histidinol phosphate => L-Histidinol. L-Histidinol phosphate + H2O <=> L-Histidinol + Orthophosphate (R03013, EC 3.1.3.15). Catalysed by histidinol-phosphatase (PHP family): COCMIDRAFT_6643.
9. L-Histidinol => L-Histidinal. L-Histidinol + NAD+ <=> L-Histidinal + NADH + H+ (R03012, EC 1.1.1.23). Catalysed by phosphoribosyl-ATP pyrophosphohydrolase / phosphoribosyl-AMP cyclohydrolase / histidinol dehydrogenase: COCMIDRAFT_24317.
10. L-Histidinal => L-Histidine. L-Histidinal + H2O + NAD+ <=> L-Histidine + NADH + H+ (R01163, EC 1.1.1.23). Catalysed by phosphoribosyl-ATP pyrophosphohydrolase / phosphoribosyl-AMP cyclohydrolase / histidinol dehydrogenase: COCMIDRAFT_24317.

Ergothioneine biosynthesis, fungi, histidine => ergothioneine (module M01061, complete in this genome):
1. L-Histidine => Hercynine. L-Histidine + 3 S-Adenosyl-L-methionine + H+ <=> Hercynine + 3 S-Adenosyl-L-homocysteine (R01169, EC 2.1.1.44). Catalysed by L-histidine Nalpha-methyltransferase / hercynylcysteine S-oxide synthase: COCMIDRAFT_95519.
2. Hercynine => S-(Hercyn-2-yl)-L-cysteine S-oxide. Hercynine + L-Cysteine + Oxygen <=> S-(Hercyn-2-yl)-L-cysteine S-oxide + H2O (R11014, EC 1.21.3.10). Catalysed by L-histidine Nalpha-methyltransferase / hercynylcysteine S-oxide synthase: COCMIDRAFT_95519.
3. S-(Hercyn-2-yl)-L-cysteine S-oxide => Ergothioneine. S-(Hercyn-2-yl)-L-cysteine S-oxide + Reduced acceptor <=> Ergothioneine + Pyruvate + Ammonia + Acceptor (R11023, EC 4.4.1.36). Catalysed by hercynylcysteine S-oxide lyase: COCMIDRAFT_3612, COCMIDRAFT_93151.

Further reactions:
- Imidazole-4-acetaldehyde => Imidazole-4-acetate. Imidazole-4-acetaldehyde + NAD+ + H2O <=> Imidazole-4-acetate + NADH + H+ (R04065, EC 1.2.1.3). Catalysed by aldehyde dehydrogenase (NAD+): COCMIDRAFT_29981, COCMIDRAFT_30502, COCMIDRAFT_30862, COCMIDRAFT_32888, COCMIDRAFT_37529, COCMIDRAFT_38931, COCMIDRAFT_7394, COCMIDRAFT_7628, COCMIDRAFT_8129, COCMIDRAFT_81305, COCMIDRAFT_8285, COCMIDRAFT_95216.
- N-Methylhistamine => Methylimidazole acetaldehyde. N-Methylhistamine + H2O + Oxygen <=> Methylimidazole acetaldehyde + Ammonia + Hydrogen peroxide (R04674, EC 1.4.3.4). Catalysed by monoamine oxidase: COCMIDRAFT_40065.
- Carnosine => beta-Alanyl-N(pi)-methyl-L-histidine. S-Adenosyl-L-methionine + Carnosine <=> S-Adenosyl-L-homocysteine + beta-Alanyl-N(pi)-methyl-L-histidine (R02144, EC 2.1.1.22). Catalysed by carnosine N-methyltransferase: COCMIDRAFT_98263.

Modules complete in this genome:
- Histidine biosynthesis, PRPP => histidine (M00026)
- Ergothioneine biosynthesis, fungi, histidine => ergothioneine (M01061)
